# Glycosphingolipid biosynthesis - ganglio series - Macaca mulatta (rhesus monkey)
KEGG pathway mcc00604
Organism: Macaca mulatta (rhesus monkey) (Eukaryotes > Animals > Mammals > Primates)
The steps and any description are KEGG's general ones. This genome's genes are matched to them by orthology.
Class: Metabolism > Glycan biosynthesis and metabolism

Glycosphingolipid biosynthesis, ganglio series, LacCer => GT3 (module M00069, complete in this genome)
1. Lactosylceramide => GM3. CMP-N-acetylneuraminate + Lactosylceramide <=> CMP + GM3 (R05937, EC 2.4.3.9). Catalysed by lactosylceramide alpha-2,3-sialyltransferase (sialyltransferase 9): ST3GAL5 (696842).
2. GM3 => GD3. CMP-N-acetylneuraminate + GM3 <=> CMP + GD3 (R05940, EC 2.4.3.8). Catalysed by alpha-N-acetylneuraminate alpha-2,8-sialyltransferase (sialyltransferase 8A): ST8SIA1 (706707).
3. GD3 => GT3. CMP-N-acetylneuraminate + GD3 <=> CMP + GT3 (R05947, EC 2.4.3.8). Catalysed by alpha-N-acetyl-neuraminate alpha-2,8-sialyltransferase (sialyltransferase 8E): ST8SIA5 (696611); alpha-N-acetylneuraminate alpha-2,8-sialyltransferase (sialyltransferase 8A): ST8SIA1.

Further reactions
- Lactosylceramide => GA2. UDP-N-acetyl-D-galactosamine + Lactosylceramide <=> UDP + GA2 (R05938, EC 2.4.1.92). Catalysed by (N-Acetylneuraminyl)-galactosylglucosylceramide N-acetylgalactosaminyltransferase: B4GALNT1 (715317).
- GA2 => Asialo-GM1. UDP-D-galactose + GA2 <=> UDP + Asialo-GM1 (R05956, EC 2.4.1.62). Catalysed by ganglioside galactosyltransferase: B3GALT4 (718178).
- Asialo-GM1 => GM1b. CMP-N-acetylneuraminate + Asialo-GM1 <=> CMP + GM1b (R05957, EC 2.4.3.2). Catalysed by beta-galactoside alpha-2,3-sialyltransferase (sialyltransferase 4A): ST3GAL1 (698004); beta-galactoside alpha-2,3-sialyltransferase (sialyltransferase 4B): ST3GAL2 (709319).
- GM1b => GD1c. CMP-N-acetylneuraminate + GM1b <=> CMP + GD1c (R05958). Catalysed by alpha-N-acetyl-neuraminate alpha-2,8-sialyltransferase (sialyltransferase 8E): ST8SIA5.
- GM1b => GD1a. CMP-N-acetylneuraminate + GM1b <=> CMP + GD1a (R05959, EC 2.4.3.7). Catalysed by N-acetylgalactosaminide alpha-2,6-sialyltransferase (sialyltransferase 7C): ST6GALNAC3 (709779); N-acetylgalactosaminide alpha-2,6-sialyltransferase (sialyltransferase 7D): ST6GALNAC4 (705879); N-acetylgalactosaminide alpha-2,6-sialyltransferase (sialyltransferase 7E): ST6GALNAC5 (705908); N-acetylgalactosaminide alpha-2,6-sialyltransferase (sialyltransferase 7F): ST6GALNAC6 (706120).
- GM3 => GM2. UDP-N-acetyl-D-galactosamine + GM3 <=> UDP + GM2 (R05939, EC 2.4.1.92). Catalysed by (N-Acetylneuraminyl)-galactosylglucosylceramide N-acetylgalactosaminyltransferase: B4GALNT1.
- GM2 => GM1. UDP-D-galactose + GM2 <=> UDP + GM1 (R05941, EC 2.4.1.62). Catalysed by ganglioside galactosyltransferase: B3GALT4.
- GM1 => GD1a. CMP-N-acetylneuraminate + GM1 <=> CMP + GD1a (R05942, EC 2.4.3.2). Catalysed by beta-galactoside alpha-2,3-sialyltransferase (sialyltransferase 4A): ST3GAL1; beta-galactoside alpha-2,3-sialyltransferase (sialyltransferase 4B): ST3GAL2.
- GD1a => GT1a. CMP-N-acetylneuraminate + GD1a <=> CMP + GT1a (R05943, EC 2.4.3.-). Catalysed by alpha-N-acetyl-neuraminate alpha-2,8-sialyltransferase (sialyltransferase 8E): ST8SIA5.
- GD1a => GT1aalpha. CMP-N-acetylneuraminate + GD1a <=> CMP + GT1aalpha (R05945). Catalysed by N-acetylgalactosaminide alpha-2,6-sialyltransferase (sialyltransferase 7F): ST6GALNAC6.
- GM1 => GM2. GM1 + H2O <=> GM2 + D-Galactose (R06010, EC 3.2.1.23). Catalysed by beta-galactosidase: GLB1 (709355).
- GM2 => GM3. GM2 + H2O <=> GM3 + N-Acetyl-D-galactosamine (R06004, EC 3.2.1.52). Catalysed by hexosaminidase: HEXA (698251), HEXB (704464).
- GD3 => GD2. UDP-N-acetyl-D-galactosamine + GD3 <=> UDP + GD2 (R05946, EC 2.4.1.92). Catalysed by (N-Acetylneuraminyl)-galactosylglucosylceramide N-acetylgalactosaminyltransferase: B4GALNT1.
- GD2 => GD1b. UDP-D-galactose + GD2 <=> UDP + GD1b (R05948, EC 2.4.1.62). Catalysed by ganglioside galactosyltransferase: B3GALT4.
- GD1b => GT1b. CMP-N-acetylneuraminate + GD1b <=> CMP + GT1b (R05949, EC 2.4.3.2). Catalysed by beta-galactoside alpha-2,3-sialyltransferase (sialyltransferase 4A): ST3GAL1; beta-galactoside alpha-2,3-sialyltransferase (sialyltransferase 4B): ST3GAL2.
- GT1b => GQ1b. CMP-N-acetylneuraminate + GT1b <=> CMP + GQ1b (R05950, EC 2.4.99.-). Catalysed by alpha-N-acetyl-neuraminate alpha-2,8-sialyltransferase (sialyltransferase 8E): ST8SIA5.
- GT1b => GQ1balpha. CMP-N-acetylneuraminate + GT1b <=> CMP + GQ1balpha (R05951). Catalysed by N-acetylgalactosaminide alpha-2,6-sialyltransferase (sialyltransferase 7F): ST6GALNAC6.
- GT3 => GT2. UDP-N-acetyl-D-galactosamine + GT3 <=> UDP + GT2 (R05952, EC 2.4.1.92). Catalysed by (N-Acetylneuraminyl)-galactosylglucosylceramide N-acetylgalactosaminyltransferase: B4GALNT1.
- GT2 => GT1c. UDP-D-galactose + GT2 <=> UDP + GT1c (R05953, EC 2.4.1.62). Catalysed by ganglioside galactosyltransferase: B3GALT4.

Other genes on the map
- SLC33A1 (721420): acetyl-coenzyme A transporter 1 isoform X1 [K03372; EC 2.3.1.-]

Modules complete in this genome
- Glycosphingolipid biosynthesis, ganglio series, LacCer => GT3 (M00069)
